Thiamine metabolism - Polynucleobacter paludilacus
KEGG pathway ppal00730
Organism: Polynucleobacter paludilacus (Prokaryotes > Bacteria > Betaproteobacteria > Polynucleobacter)
Genes are placed on KEGG's reference pathway by orthology. The organism may not use every step.
Class: Metabolism > Metabolism of cofactors and vitamins

[Thiamine biosynthesis, prokaryotes, AIR (+ DXP/glycine) => TMP/TPP (module M00895, partly present)]
1) Sulfur-carrier protein => Adenylyl-[sulfur-carrier protein]. Reaction R07459. No gene is listed for this step.
2) Adenylyl-[sulfur-carrier protein] => Thiocarboxy-[sulfur-carrier protein]. Reaction R07461. No gene is listed for this step.
3) New starting compound: Glycine => Iminoglycine. Glycine + Oxygen <=> Iminoglycine + Hydrogen peroxide (R07463, EC 1.4.3.19). Catalysed by glycine oxidase: AOC06_04780.
4) 1-Deoxy-D-xylulose 5-phosphate + Iminoglycine + Thiocarboxy-[sulfur-carrier protein] => 2-[(2R,5Z)-2-Carboxy-4-methylthiazol-5(2H)-ylidene]ethyl phosphate. 1-Deoxy-D-xylulose 5-phosphate + Iminoglycine + Thiocarboxy-[sulfur-carrier protein] <=> 2-[(2R,5Z)-2-Carboxy-4-methylthiazol-5(2H)-ylidene]ethyl phosphate + Sulfur-carrier protein + 2 H2O (R10247, EC 2.8.1.10). Catalysed by thiazole synthase: AOC06_04790.
5) 2-[(2R,5Z)-2-Carboxy-4-methylthiazol-5(2H)-ylidene]ethyl phosphate => 2-(2-Carboxy-4-methylthiazol-5-yl)ethyl phosphate. Reaction R09977. No gene is listed for this step.
6) New starting compound: Aminoimidazole ribotide => 4-Amino-2-methyl-5-(phosphooxymethyl)pyrimidine. Aminoimidazole ribotide + S-Adenosyl-L-methionine <=> 4-Amino-2-methyl-5-(phosphooxymethyl)pyrimidine + 5'-Deoxyadenosine + L-Methionine + Formate + CO (R03472, EC 4.1.99.17). Catalysed by phosphomethylpyrimidine synthase: thiC (AOC06_04775).
7) 4-Amino-2-methyl-5-(phosphooxymethyl)pyrimidine => 4-Amino-5-hydroxymethyl-2-methylpyrimidine diphosphate. ATP + 4-Amino-2-methyl-5-(phosphooxymethyl)pyrimidine <=> ADP + 4-Amino-5-hydroxymethyl-2-methylpyrimidine diphosphate (R04509, EC 2.7.4.7). Catalysed by hydroxymethylpyrimidine/phosphomethylpyrimidine kinase: thiD (AOC06_04800).
8) 4-Amino-5-hydroxymethyl-2-methylpyrimidine diphosphate + 2-(2-Carboxy-4-methylthiazol-5-yl)ethyl phosphate => Thiamin monophosphate. 4-Amino-5-hydroxymethyl-2-methylpyrimidine diphosphate + 2-(2-Carboxy-4-methylthiazol-5-yl)ethyl phosphate <=> Thiamin monophosphate + Diphosphate + CO2 (R10712, EC 2.5.1.3). Catalysed by thiamine-phosphate pyrophosphorylase: AOC06_04795.
9) Thiamin monophosphate => Thiamin diphosphate. ATP + Thiamin monophosphate <=> ADP + Thiamin diphosphate (R00617, EC 2.7.4.16). Catalysed by thiamine-monophosphate kinase: thiL (AOC06_01165).

[Thiamine salvage pathway, HMP/HET => TMP (module M00899, partly present)]
1) 5-(2-Hydroxyethyl)-4-methylthiazole => 4-Methyl-5-(2-phosphooxyethyl)thiazole. Reaction R04448. No gene is listed for this step.
2) New starting compound: 4-Amino-5-hydroxymethyl-2-methylpyrimidine => 4-Amino-2-methyl-5-(phosphooxymethyl)pyrimidine. ATP + 4-Amino-5-hydroxymethyl-2-methylpyrimidine <=> ADP + 4-Amino-2-methyl-5-(phosphooxymethyl)pyrimidine (R03471, EC 2.7.1.49). Catalysed by hydroxymethylpyrimidine/phosphomethylpyrimidine kinase: thiD.
3) 4-Amino-2-methyl-5-(phosphooxymethyl)pyrimidine => 4-Amino-5-hydroxymethyl-2-methylpyrimidine diphosphate. Reaction R04509 (thiD), as in step 7 of module M00895.
4) 4-Amino-5-hydroxymethyl-2-methylpyrimidine diphosphate + 4-Methyl-5-(2-phosphooxyethyl)thiazole => Thiamin monophosphate. 4-Amino-5-hydroxymethyl-2-methylpyrimidine diphosphate + 4-Methyl-5-(2-phosphooxyethyl)thiazole <=> Diphosphate + Thiamin monophosphate (R03223, EC 2.5.1.3). Catalysed by thiamine-phosphate pyrophosphorylase: AOC06_04795.

[Further reactions]
* Thiamin monophosphate => Thiamine. Thiamin monophosphate + H2O <=> Thiamine + Orthophosphate (R02135, EC 3.1.3.1, 3.1.3.100). Catalysed by alkaline phosphatase: AOC06_05150; ribosome biogenesis GTPase / thiamine phosphate phosphatase: rsgA (AOC06_06460).
* Thiamin diphosphate => Thiamin monophosphate. Thiamin diphosphate + H2O <=> Thiamin monophosphate + Orthophosphate (R00615, EC 3.6.1.-). Catalysed by ribosome biogenesis GTPase / thiamine phosphate phosphatase: rsgA.
* Thiamin diphosphate => Thiamin triphosphate. Thiamin diphosphate + ADP <=> Thiamin triphosphate + AMP (R11319, EC 2.7.4.3). Catalysed by adenylate kinase: adk (AOC06_01470).
* D-Glyceraldehyde 3-phosphate + Pyruvate => 1-Deoxy-D-xylulose 5-phosphate. Pyruvate + D-Glyceraldehyde 3-phosphate <=> 1-Deoxy-D-xylulose 5-phosphate + CO2 (R05636, EC 2.2.1.7). Catalysed by 1-deoxy-D-xylulose-5-phosphate synthase: dxs (AOC06_07020).
* [Enzyme]-cysteine + L-Cysteine => [Enzyme]-S-sulfanylcysteine. [Enzyme]-cysteine + L-Cysteine <=> [Enzyme]-S-sulfanylcysteine + L-Alanine (R07460, EC 2.8.1.7). Catalysed by cysteine desulfurase: AOC06_02815.
